MapMan bin: Protein translocation > plasmodesmata intercellular trafficking
Species: Hordeum vulgare
Database: MapMan bin assignment (PLAZA 5.0)
Identifier: 23.6
Parent bin: Protein translocation
Child terms with annotated genes: Protein translocation > plasmodesmata intercellular trafficking > regulatory protein (SIEL) (1); Protein translocation > plasmodesmata intercellular trafficking > regulatory protein (MPB2C) (2)

Protein translocation > plasmodesmata intercellular trafficking > regulatory protein (SIEL) (1):
- Horvu_MOREX_4H01G318700

Protein translocation > plasmodesmata intercellular trafficking > regulatory protein (MPB2C) (2):
Horvu_MOREX_5H01G411100, Horvu_MOREX_7H01G254900
